Selenocompound metabolism - Halarcobacter ebronensis
KEGG pathway hebr00450
Organism: Halarcobacter ebronensis (Prokaryotes > Bacteria > Campylobacterota > Halarcobacter)
Derived from the reference map by orthology, which does not show that the pathway is active here.
Class: Metabolism > Metabolism of other amino acids

Reactions:
L-Selenocysteine => L-Alanine + Hydrogen selenide. L-Selenocysteine + Reduced acceptor <=> Hydrogen selenide + L-Alanine + Acceptor (R03599, EC 4.4.1.16). Catalysed by cysteine desulfurase / selenocysteine lyase: sufS (AEBR_0846).
Hydrogen selenide => Selenophosphoric acid. ATP + Hydrogen selenide + H2O <=> AMP + Selenophosphoric acid + Orthophosphate (R03595, EC 2.7.9.3). Catalysed by selenide, water dikinase: selD (AEBR_1297).
L-Seryl-tRNA(Sec) + Selenophosphoric acid => L-Selenocysteinyl-tRNA(Sec). L-Seryl-tRNA(Sec) + Selenophosphoric acid <=> L-Selenocysteinyl-tRNA(Sec) + Orthophosphate (R08219, EC 2.9.1.1). Catalysed by L-seryl-tRNA(Ser) seleniumtransferase: selA (AEBR_1295).
Selenate => Adenylyl selenate. ATP + Selenate <=> Diphosphate + Adenylyl selenate (R04929, EC 2.7.7.4). Catalysed by sulfate adenylyltransferase subunit 1: cysN (AEBR_3025); sulfate adenylyltransferase subunit 2: cysD (AEBR_3024).
L-Selenocysteine => L-Selenocystathionine. O-Phosphorylhomoserine + L-Selenocysteine <=> L-Selenocystathionine + Orthophosphate (R04944, EC 2.5.1.48). Catalysed by cystathionine gamma-synthase: AEBR_0834.
L-Selenocystathionine => Selenohomocysteine. L-Selenocystathionine + H2O <=> Selenohomocysteine + Ammonia + Pyruvate (R04941, EC 4.4.1.13). Catalysed by cysteine-S-conjugate beta-lyase: metC (AEBR_0835); cysteine-S-conjugate beta-lyase: AEBR_2560.
Selenohomocysteine => L-Selenomethionine. Selenohomocysteine + 5-Methyltetrahydropteroyltri-L-glutamate <=> L-Selenomethionine + Tetrahydropteroyltri-L-glutamate (R09365, EC 2.1.1.13, 2.1.1.14). Catalysed by 5-methyltetrahydrofolate--homocysteine methyltransferase: metH (AEBR_0268); 5-methyltetrahydropteroyltriglutamate--homocysteine methyltransferase: metE (AEBR_0463).
L-Selenomethionine => Selenomethionyl-tRNA(Met). ATP + L-Selenomethionine + tRNA(Met) <=> AMP + Diphosphate + Selenomethionyl-tRNA(Met) (R04773, EC 6.1.1.10). Catalysed by methionyl-tRNA synthetase: metS (AEBR_1537).
L-Selenocysteine => L-Selenocystathionine. O-Succinyl-L-homoserine + L-Selenocysteine <=> L-Selenocystathionine + Succinate (R04946, EC 2.5.1.48). Catalysed by cystathionine gamma-synthase: AEBR_0834.
Selenite => Hydrogen selenide. Hydrogen selenide + 3 NADP+ + 3 H2O <=> Selenite + 3 NADPH + 5 H+ (R03596, EC 1.8.1.9). Catalysed by thioredoxin reductase (NADPH): AEBR_0020, trxB (AEBR_0398), AEBR_0721.
Methylselenic acid => Methaneselenol. 2 NADPH + 2 H+ + Methylselenic acid <=> 2 NADP+ + 2 H2O + Methaneselenol (R09372, EC 1.8.1.9). Catalysed by thioredoxin reductase (NADPH): AEBR_0020, trxB, AEBR_0721.
